MapMan bin: RNA processing > RNA chaperone activities > RNA chaperone (LA/IRP2)
Species: Avicennia marina
Database: MapMan bin assignment (PLAZA 5.0)
Identifier: 16.7.3
Parent bin: RNA processing > RNA chaperone activities

Genes assigned to this bin (1):
- MSTRG.25899
